Organism: Helianthus annuus
Source: MapMan bin assignment (PLAZA 5.0)

Genes assigned to this bin (1):
- HanXRQChr10g0290061

MapMan bin: Protein biosynthesis > translation initiation > Pre-Initiation Complex (PIC) module > eIF3 mRNA-to-PIC binding complex > component eIF3h
Identifier: 17.4.1.3.8
Parent bin: Protein biosynthesis > translation initiation > Pre-Initiation Complex (PIC) module > eIF3 mRNA-to-PIC binding complex
